AGORA2 Butyricimonas virosa DSM 23226: Purine catabolism
Organism: Butyricimonas virosa DSM 23226
10 reactions and 8 genes.

- 5-amino-1-(5-phospho-D-ribosyl)imidazole-4-carboxylate + H+ => 5-amino-1-(5-phospho-D-ribosyl)imidazole + CO2 in the cytosol. 5aizc decarboxylase (EC 4.1.1.21), encoded by (g.207074.CDS.2556 and unknown gene) or g.207074.CDS.2556.
- Adenosine + H2O => Adenine + D-ribose in the cytosol. adenosine hydrolase (EC 3.2.2.8), encoded by g.207074.CDS.3525.
- 2-deoxyadenosine + phosphate <=> 2-Deoxy-D-ribose 1-phosphate + Adenine in the cytosol. Purine-Nucleoside Phosphorylase (Deoxyadenosine) (EC 2.4.2.1), encoded by g.207074.CDS.2247 or g.207074.CDS.3845.
- Deoxyguanosine + phosphate <=> 2-Deoxy-D-ribose 1-phosphate + Guanine in the cytosol. Purine-Nucleoside Phosphorylase (Deoxyguanosine) (EC 2.4.2.1, 2.4.2.4), encoded by g.207074.CDS.2247 or g.207074.CDS.3845.
- Deoxyinosine + phosphate <=> 2-Deoxy-D-ribose 1-phosphate + Hypoxanthine in the cytosol. Purine-Nucleoside Phosphorylase (Deoxyinosine) (EC 2.4.2.1, 2.4.2.4), encoded by g.207074.CDS.2247 or g.207074.CDS.3845.
- Inosine + phosphate <=> Hypoxanthine + alpha-D-Ribose 1-phosphate in the cytosol. Purine-Nucleoside Phosphorylase (Inosine) (EC 2.4.2.1, 2.4.2.15), encoded by g.207074.CDS.2247 or g.207074.CDS.3845.
- Guanosine + phosphate <=> Guanine + alpha-D-Ribose 1-phosphate in the cytosol. Purine-Nucleoside Phosphorylase (Guanosine) (EC 2.4.2.1, 2.4.2.15), encoded by g.207074.CDS.2247 or g.207074.CDS.3845.
- Guanine + H2O + H+ => Ammonium + Xanthine in the cytosol. Guanine Deaminase (EC 3.5.4.3), encoded by g.207074.CDS.2884.
- 5-Phospho-alpha-D-ribose 1-diphosphate + Xanthine => Diphosphate + Xanthosine 5-phosphate in the cytosol. xanthine phosphoribosyltransferase (EC 2.4.2.22, 2.4.2.8), encoded by g.207074.CDS.2668 or g.207074.CDS.766.
- H2O + IMP => Inosine + phosphate in the cytosol. 5-Nucleotidase (IMP) (EC 3.1.3.5, 3.1.3.99), encoded by g.207074.CDS.3862.